# 27 > 14 > 6 > 2

Organism: Solanum tuberosum
Source: MapMan bin assignment (Mercator4 v7, UniTato)

Genes assigned to this bin (6):
Soltu.DM.01G051440, Soltu.DM.02G005430, Soltu.DM.02G023260, Soltu.DM.04G026520, Soltu.DM.10G017760, Soltu.DM.12G005040

Identifier: 27.14.6.2
Parent bin: 27 > 14 > 6
